A KEGG organism pathway
Organism: Sclerotinia sclerotiorum (Eukaryotes > Fungi > Ascomycetes > Leotiomycetes)
Projected from a reference pathway through KEGG orthologs, so not all of it need apply to this organism.

[Reaction sequence 1 (genes listed for only part of it)]
1) Geranylgeranyl diphosphate => Prephytoene diphosphate. 2 Geranylgeranyl diphosphate <=> Diphosphate + Prephytoene diphosphate (R02065, EC 2.5.1.32). Catalysed by 15-cis-phytoene synthase / lycopene beta-cyclase: SS1G_04341.
2) Prephytoene diphosphate => 15-cis-Phytoene. Prephytoene diphosphate <=> Diphosphate + 15-cis-Phytoene (R04218, EC 2.5.1.32). Catalysed by 15-cis-phytoene synthase / lycopene beta-cyclase: SS1G_04341.
3) 15-cis-Phytoene => 15,9'-dicis-Phytofluene. Reaction R09653. No gene is listed for this step.
4) 15,9'-dicis-Phytofluene => 9,15,9'-tricis-zeta-Carotene. Reaction R09654. No gene is listed for this step.
5) 9,15,9'-tricis-zeta-Carotene => 9,9'-dicis-zeta-Carotene. Reaction R09655. No gene is listed for this step.
6) 9,9'-dicis-zeta-Carotene => 7,9,9'-tricis-Neurosporene. Reaction R09656. No gene is listed for this step.
7) 7,9,9'-tricis-Neurosporene => 7,9,7',9'-tetracis-Lycopene. Reaction R09658. No gene is listed for this step.
8) 7,9,7',9'-tetracis-Lycopene => Lycopene. Reaction R07512. No gene is listed for this step.
9) From the product of step 2: 15-cis-Phytoene => all-trans-Phytofluene. 15-cis-Phytoene + Acceptor <=> all-trans-Phytofluene + Reduced acceptor (R09692, EC 1.3.99.30). Catalysed by phytoene desaturase (3,4-didehydrolycopene-forming): SS1G_04340.
10) all-trans-Phytofluene => all-trans-zeta-Carotene. all-trans-Phytofluene + Acceptor <=> all-trans-zeta-Carotene + Reduced acceptor (R04787, EC 1.3.99.30). Catalysed by phytoene desaturase (3,4-didehydrolycopene-forming): SS1G_04340.
11) all-trans-zeta-Carotene => all-trans-Neurosporene. all-trans-zeta-Carotene + Reduced acceptor + Oxygen <=> all-trans-Neurosporene + 2 H2O + Acceptor (R04798, EC 1.3.99.30). Catalysed by phytoene desaturase (3,4-didehydrolycopene-forming): SS1G_04340.
12) all-trans-Neurosporene => Lycopene. all-trans-Neurosporene + Reduced acceptor + Oxygen <=> Lycopene + Acceptor + 2 H2O (R04800, EC 1.3.99.30). Catalysed by phytoene desaturase (3,4-didehydrolycopene-forming): SS1G_04340.

[Reaction sequence 2 (genes listed for only part of it)]
1) Lycopene => 3,4-Dehydrolycopene. Lycopene + Reduced acceptor + Oxygen <=> 3,4-Dehydrolycopene + Acceptor + H2O (R07518, EC 1.3.99.30). Catalysed by phytoene desaturase (3,4-didehydrolycopene-forming): SS1G_04340.
2) 3,4-Dehydrolycopene <=> Torulene (R10508, EC 5.5.1.19). Catalysed by 15-cis-phytoene synthase / lycopene beta-cyclase: SS1G_04341.
3) Torulene => 4'-Apo-beta,psi-caroten-4'-al. Reaction R09782. No gene is listed for this step.
4) 4'-Apo-beta,psi-caroten-4'-al => Neurosporaxanthin. 4'-Apo-beta,psi-caroten-4'-al + NAD+ + H2O <=> Neurosporaxanthin + NADH + H+ (R09783, EC 1.2.1.82). Catalysed by beta-apo-4'-carotenal oxygenase: SS1G_10799.

[Further reactions]
- Lycopene <=> gamma-Carotene (R05341, EC 5.5.1.19). Catalysed by 15-cis-phytoene synthase / lycopene beta-cyclase: SS1G_04341.
- gamma-Carotene <=> beta-Carotene (R03824, EC 5.5.1.19). Catalysed by 15-cis-phytoene synthase / lycopene beta-cyclase: SS1G_04341.
- Prephytoene diphosphate => 15-cis-Phytoene. Prephytoene diphosphate <=> all-trans-Phytoene + Diphosphate (R07270, EC 2.5.1.32). Catalysed by 15-cis-phytoene synthase / lycopene beta-cyclase: SS1G_04341.

This pathway is Carotenoid biosynthesis - Sclerotinia sclerotiorum.
KEGG pathway ssl00906
Class: Metabolism > Metabolism of terpenoids and polyketides

[Modules complete in this genome]
- Lycopene biosynthesis, geranylgeranyl-PP => lycopene (M00097)
